# Ribosome biogenesis in eukaryotes - Dietzia kunjamensis
KEGG pathway dkn03008
Organism: Dietzia kunjamensis (Prokaryotes > Bacteria > Actinomycetota > Dietzia)
Derived from the reference map by orthology, which does not show that the pathway is active here.
Class: Genetic Information Processing > Translation

[Genes]
rnc (NHB83_08820): ribonuclease III [K03685; EC 3.1.26.3]
orn (NHB83_04985): oligoribonuclease [K13288; EC 3.1.-.-]
